# Arginine and proline metabolism - Rhinopithecus bieti (black snub-nosed monkey)
KEGG pathway rbb00330
Organism: Rhinopithecus bieti (black snub-nosed monkey) (Eukaryotes > Animals > Mammals > Primates)
Projected from a reference pathway through KEGG orthologs, so not all of it need apply to this organism.
Class: Metabolism > Amino acid metabolism

## Proline metabolism (module M00972, complete in this genome)
Step 1: L-Ornithine <=> L-Glutamate 5-semialdehyde. L-Ornithine + 2-Oxoglutarate <=> L-Glutamate 5-semialdehyde + L-Glutamate (R00667, EC 2.6.1.13). Catalysed by ornithine--oxo-acid transaminase: OAT (108519580).
Step 2: L-Glutamate 5-semialdehyde <=> (S)-1-Pyrroline-5-carboxylate. L-Glutamate 5-semialdehyde <=> (S)-1-Pyrroline-5-carboxylate + H2O (R03314). Non-enzymatic.
Step 3: (S)-1-Pyrroline-5-carboxylate <=> L-Proline. L-Proline + NAD+ <=> (S)-1-Pyrroline-5-carboxylate + NADH + H+ (R01248, EC 1.5.1.2). Catalysed by pyrroline-5-carboxylate reductase: PYCR1 (108534100), PYCR3 (108536570), PYCR2 (108538747). Alternatively: L-Proline + NADP+ <=> (S)-1-Pyrroline-5-carboxylate + NADPH + H+ (R01251, EC 1.5.1.2). Catalysed by pyrroline-5-carboxylate reductase: PYCR1, PYCR3, PYCR2.
Step 4: L-Proline => (S)-1-Pyrroline-5-carboxylate. L-Proline + Quinone <=> (S)-1-Pyrroline-5-carboxylate + Hydroquinone (R01253, EC 1.5.5.2). Catalysed by proline dehydrogenase: PRODH (108524072), PRODH2 (108524887).

## Creatine pathway (module M00047, complete in this genome)
Step 1: L-Arginine <=> Guanidinoacetate. L-Arginine + Glycine <=> L-Ornithine + Guanidinoacetate (R00565, EC 2.1.4.1). Catalysed by glycine amidinotransferase: GATM (108530126).
Step 2: Guanidinoacetate => Creatine. S-Adenosyl-L-methionine + Guanidinoacetate <=> S-Adenosyl-L-homocysteine + Creatine (R01883, EC 2.1.1.2). Catalysed by guanidinoacetate N-methyltransferase: GAMT (108530253).
Step 3: Creatine => Phosphocreatine. ATP + Creatine <=> ADP + Phosphocreatine (R01881, EC 2.7.3.2). Catalysed by creatine kinase: CKMT2 (108528917); creatine kinase M-type: CKM (108531104).
Step 4: Phosphocreatine => Creatinine. Phosphocreatine <=> Creatinine + Orthophosphate (R07420). Non-enzymatic.

## Proline biosynthesis, glutamate => proline (module M00015, complete in this genome)
Step 1: L-Glutamate => L-Glutamyl 5-phosphate. ATP + L-Glutamate <=> ADP + L-Glutamyl 5-phosphate (R00239, EC 2.7.2.11). Catalysed by delta-1-pyrroline-5-carboxylate synthetase: ALDH18A1 (108543813).
Step 2: L-Glutamyl 5-phosphate => L-Glutamate 5-semialdehyde. L-Glutamate 5-semialdehyde + Orthophosphate + NADP+ <=> L-Glutamyl 5-phosphate + NADPH + H+ (R03313, EC 1.2.1.41). Catalysed by delta-1-pyrroline-5-carboxylate synthetase: ALDH18A1.
Step 3: L-Glutamate 5-semialdehyde <=> (S)-1-Pyrroline-5-carboxylate. L-Glutamate 5-semialdehyde <=> (S)-1-Pyrroline-5-carboxylate + H2O (R03314). Non-enzymatic.
Step 4: (S)-1-Pyrroline-5-carboxylate <=> L-Proline. Reaction R01251 (PYCR1, PYCR3, PYCR2), as in step 3 of module M00972.

## Polyamine biosynthesis, arginine => ornithine => putrescine (module M00134, complete in this genome)
Step 1: L-Arginine => L-Ornithine. L-Arginine + H2O <=> L-Ornithine + Urea (R00551, EC 3.5.3.1). Catalysed by arginase: ARG1 (108515698), ARG2 (108533719).
Step 2: L-Ornithine => Putrescine. L-Ornithine <=> Putrescine + CO2 (R00670, EC 4.1.1.17). Catalysed by ornithine decarboxylase: ODC1 (108516384), 108518553.

## GABA biosynthesis, eukaryotes, putrescine => GABA (module M00135, complete in this genome)
Step 1: Putrescine => N-Acetylputrescine. Reaction R01156. No gene is listed for this step.
Step 2: N-Acetylputrescine => N4-Acetylaminobutanal. N-Acetylputrescine + H2O + Oxygen <=> N4-Acetylaminobutanal + Ammonia + Hydrogen peroxide (R04025, EC 1.4.3.4). Catalysed by monoamine oxidase: 108517832, MAOB (108522075).
Step 3: N4-Acetylaminobutanal => 4-Acetamidobutanoate. N4-Acetylaminobutanal + NAD+ + H2O <=> 4-Acetamidobutanoate + NADH + H+ (R05050, EC 1.2.1.3). Catalysed by aldehyde dehydrogenase (NAD+): ALDH2 (108512199), ALDH1B1 (108516218), ALDH3A2 (108521942); aldehyde dehydrogenase family 9 member A1: ALDH9A1 (108538368); aldehyde dehydrogenase family 7 member A1: ALDH7A1 (108537700).
Step 4: 4-Acetamidobutanoate => 4-Aminobutanoate. Reaction R01987. No gene is listed for this step.

## Polyamine biosynthesis, arginine => agmatine => putrescine => spermidine (module M00133, partly present)
Step 1: L-Arginine => Agmatine. L-Arginine <=> Agmatine + CO2 (R00566, EC 4.1.1.19). Catalysed by arginine decarboxylase: AZIN2 (108537251).
Step 2: Agmatine => Putrescine. Reaction R01157. No gene is listed for this step.
Step 3: New starting compound: S-Adenosyl-L-methionine => S-Adenosylmethioninamine. S-Adenosyl-L-methionine + H+ <=> S-Adenosylmethioninamine + CO2 (R00178, EC 4.1.1.50). Catalysed by S-adenosylmethionine decarboxylase: AMD1 (108540548), 108541941.
Step 4: S-Adenosylmethioninamine + Putrescine => Spermidine. S-Adenosylmethioninamine + Putrescine <=> 5'-Methylthioadenosine + Spermidine (R01920, EC 2.5.1.16). Catalysed by spermidine synthase: SRM (108539374), 108545157.

## Further reactions
* L-Glutamate 5-semialdehyde => L-Glutamate. L-Glutamate 5-semialdehyde + NADP+ + H2O <=> L-Glutamate + NADPH + H+ (R13148, EC 1.2.1.88). Catalysed by 1-pyrroline-5-carboxylate dehydrogenase: ALDH4A1 (108515308).
* L-Arginine => N(omega)-Hydroxyarginine. L-Arginine + Oxygen + NADPH + H+ <=> N(omega)-Hydroxyarginine + NADP+ + H2O (R00558, EC 1.14.13.39). Catalysed by nitric-oxide synthase, brain: NOS1 (108539288); nitric-oxide synthase, inducible: NOS2 (108539959); nitric-oxide synthase, endothelial: NOS3 (108532525).
* N(omega)-Hydroxyarginine => Nitric oxide. NADPH + 2 N(omega)-Hydroxyarginine + 2 Oxygen + H+ <=> NADP+ + 2 Nitric oxide + 2 L-Citrulline + 2 H2O (R00111, EC 1.14.13.39). Catalysed by nitric-oxide synthase, brain: NOS1; nitric-oxide synthase, inducible: NOS2; nitric-oxide synthase, endothelial: NOS3.
* 4-Guanidinobutanoate <=> 4-Aminobutanoate. 4-Guanidinobutanoate + H2O <=> 4-Aminobutanoate + Urea (R01990, EC 3.5.3.7). Catalysed by taurocyamine/4-guanidinobutanoate/3-guanidinopropanoate hydrolase: AGMAT (108524267).
* 4-Aminobutanoate => 4-Guanidinobutanoate. L-Arginine + 4-Aminobutanoate <=> L-Ornithine + 4-Guanidinobutanoate (R01989, EC 2.1.4.1). Catalysed by glycine amidinotransferase: GATM.
* 4-Aminobutanoate <=> Homocarnosine. ATP + L-Histidine + 4-Aminobutanoate <=> ADP + Orthophosphate + Homocarnosine (R01991, EC 6.3.2.11). Catalysed by carnosine synthase: CARNS1 (108518609).
* 4-Aminobutanoate => Homocarnosine. Homocarnosine + H2O <=> 4-Aminobutanoate + L-Histidine (R01992, EC 3.4.13.18, 3.4.13.20). Catalysed by beta-Ala-His dipeptidase: CNDP1 (108525057); cytosolic nonspecific dipeptidase: CNDP2 (108525047).
* Putrescine => 4-Aminobutyraldehyde. Putrescine + Oxygen + H2O <=> 4-Aminobutyraldehyde + Ammonia + Hydrogen peroxide (R01151, EC 1.4.3.22). Catalysed by diamine oxidase: AOC1 (108531161).
* 4-Aminobutyraldehyde => 4-Aminobutanoate. 4-Aminobutyraldehyde + NADP+ + H2O <=> 4-Aminobutanoate + NADPH + H+ (R01986, EC 1.2.1.3). Catalysed by aldehyde dehydrogenase (NAD+): ALDH2, ALDH1B1, ALDH3A2; aldehyde dehydrogenase family 9 member A1: ALDH9A1; aldehyde dehydrogenase family 7 member A1: ALDH7A1.
* 4-Aminobutyraldehyde => 4-Aminobutanoate. 4-Aminobutyraldehyde + NAD+ + H2O <=> 4-Aminobutanoate + NADH + H+ (R02549, EC 1.2.1.3). Catalysed by aldehyde dehydrogenase (NAD+): ALDH2, ALDH1B1, ALDH3A2; aldehyde dehydrogenase family 9 member A1: ALDH9A1; aldehyde dehydrogenase family 7 member A1: ALDH7A1.
* Putrescine => N-Acetylputrescine. Acetyl-CoA + Putrescine <=> CoA + N-Acetylputrescine (R01154, EC 2.3.1.57). Catalysed by diamine N-acetyltransferase: SAT2 (108514321), SAT1 (108526897).
* S-Adenosylmethioninamine + Spermidine => Spermine. S-Adenosylmethioninamine + Spermidine <=> 5'-Methylthioadenosine + Spermine (R02869, EC 2.5.1.22). Catalysed by spermine synthase: 108512250.
* Spermine => Spermidine. Spermine + Oxygen + H2O <=> Spermidine + 3-Aminopropanal + Hydrogen peroxide (R09076, EC 1.5.3.16). Catalysed by spermine oxidase: SMOX (108533448).
* L-Glutamate 5-semialdehyde => L-Glutamate. L-Glutamate 5-semialdehyde + NAD+ + H2O <=> L-Glutamate + NADH + H+ (R00245, EC 1.2.1.88). Catalysed by 1-pyrroline-5-carboxylate dehydrogenase: ALDH4A1.
* (S)-1-Pyrroline-5-carboxylate => L-Glutamate. (S)-1-Pyrroline-5-carboxylate + NAD+ + 2 H2O <=> L-Glutamate + NADH + H+ (R00707, EC 1.2.1.88). Catalysed by 1-pyrroline-5-carboxylate dehydrogenase: ALDH4A1.
* L-Proline => Hydroxyproline. L-Proline + 2-Oxoglutarate + Oxygen <=> Hydroxyproline + Succinate + CO2 (R01252, EC 1.14.11.2). Catalysed by prolyl 4-hydroxylase: P4HA1 (108516851), P4HA2 (108529597), P4HA3 (108537616).
* L-1-Pyrroline-3-hydroxy-5-carboxylate => Hydroxyproline. Hydroxyproline + NAD+ <=> L-1-Pyrroline-3-hydroxy-5-carboxylate + NADH + H+ (R03291, EC 1.5.1.2). Catalysed by pyrroline-5-carboxylate reductase: PYCR1, PYCR3, PYCR2.
* L-1-Pyrroline-3-hydroxy-5-carboxylate => Hydroxyproline. Hydroxyproline + NADP+ <=> L-1-Pyrroline-3-hydroxy-5-carboxylate + NADPH + H+ (R03293, EC 1.5.1.2). Catalysed by pyrroline-5-carboxylate reductase: PYCR1, PYCR3, PYCR2.
* L-4-Hydroxyglutamate semialdehyde => L-erythro-4-Hydroxyglutamate. L-erythro-4-Hydroxyglutamate + NADH + H+ <=> L-4-Hydroxyglutamate semialdehyde + NAD+ + H2O (R05051, EC 1.2.1.88). Catalysed by 1-pyrroline-5-carboxylate dehydrogenase: ALDH4A1.
* L-erythro-4-Hydroxyglutamate => (4R)-4-Hydroxy-2-oxoglutarate. L-erythro-4-Hydroxyglutamate + 2-Oxoglutarate <=> (4R)-4-Hydroxy-2-oxoglutarate + L-Glutamate (R05052, EC 2.6.1.1). Catalysed by aspartate aminotransferase, cytoplasmic: GOT1L1 (108513570), GOT1 (108534958); aspartate aminotransferase, mitochondrial: GOT2 (108533911).
* (4R)-4-Hydroxy-2-oxoglutarate => Glyoxylate + Pyruvate. (4R)-4-Hydroxy-2-oxoglutarate <=> Pyruvate + Glyoxylate (R00471, EC 4.1.3.16). Catalysed by 4-hydroxy-2-oxoglutarate aldolase: HOGA1 (108534698).
* L-1-Pyrroline-3-hydroxy-5-carboxylate => L-erythro-4-Hydroxyglutamate. L-1-Pyrroline-3-hydroxy-5-carboxylate + NAD+ + 2 H2O <=> L-erythro-4-Hydroxyglutamate + NADH + H+ (R04444, EC 1.2.1.88). Catalysed by 1-pyrroline-5-carboxylate dehydrogenase: ALDH4A1.
* L-1-Pyrroline-3-hydroxy-5-carboxylate => L-erythro-4-Hydroxyglutamate. L-1-Pyrroline-3-hydroxy-5-carboxylate + NADP+ + 2 H2O <=> L-erythro-4-Hydroxyglutamate + NADPH + H+ (R04445, EC 1.2.1.88). Catalysed by 1-pyrroline-5-carboxylate dehydrogenase: ALDH4A1.
* D-Proline => 1-Pyrroline-2-carboxylate. D-Proline + Oxygen <=> 1-Pyrroline-2-carboxylate + Hydrogen peroxide (R02894, EC 1.4.3.3). Catalysed by D-amino-acid oxidase: DAO (108534390).
* Peptide => L-Proline. Peptide + H2O <=> L-Proline + Peptide (R00135, EC 3.4.11.5). Catalysed by cytosol aminopeptidase: LAP3 (108529437).
* trans-3-Hydroxy-L-proline => 1-Pyrroline-2-carboxylate. trans-3-Hydroxy-L-proline <=> 1-Pyrroline-2-carboxylate + H2O (R04374, EC 4.2.1.77). Catalysed by trans-L-3-hydroxyproline dehydratase: L3HYPDH (108524789).

## Modules complete in this genome
* Polyamine biosynthesis, arginine => ornithine => putrescine (M00134)
* GABA biosynthesis, eukaryotes, putrescine => GABA (M00135)
* Creatine pathway (M00047)
* Proline biosynthesis, glutamate => proline (M00015)
* Proline degradation, proline => glutamate (M00970)
* Proline metabolism (M00972)
